Polyprenyl Metabolism in Saccharomonospora xinjiangensis XJ 54
Subsystem of EMBL GEMs Saccharomonospora xinjiangensis XJ 54, a genome-scale metabolic model of Saccharomonospora xinjiangensis XJ 54. It holds 5 reactions and 2 genes.
The model file names no subsystems; reactions are grouped by the subsystem or pathway that their identifiers have in BiGG, VMH, KEGG or MetaCyc, so a group may be only a fragment of its pathway.

- Farnesyl diphosphate + 7 Isopentenyl diphosphate -> 7 Diphosphate + (E,E,E,E,E,E,E,Z,Z) Decaprenyl diphosphate in the cytosol. DCPDPS, no gene assigned.
- Isopentenyl diphosphate + (E,E,E,E,E,E,E,Z,Z) Decaprenyl diphosphate -> Diphosphate + Undecaprenyl diphosphate in the cytosol. UDPDPS2, encoded by WP_006236972.1.
- Farnesyl diphosphate + 7 Isopentenyl diphosphate -> 7 Diphosphate + All trans Decaprenyl diphosphate in the cytosol. Decaprenyl synthase (EC 2.5.1.91), no gene assigned.
- Isopentenyl diphosphate + All trans Decaprenyl diphosphate -> Diphosphate + Undecaprenyl diphosphate in the cytosol. Undecaprenyl-diphosphate synthase, encoded by WP_006236972.1.
- 2-C-methyl-D-erythritol 2,4-cyclodiphosphate + H+ -> 1-hydroxy-2-methyl-2-(E)-butenyl 4-diphosphate + H2O in the cytosol. 2C-methyl-D-erythritol 2,4 cyclodiphosphate dehydratase, encoded by WP_006237349.1.

Genes: WP_006237349.1, WP_006236972.1